# Biotin metabolism - Arsenicicoccus sp. oral taxon 190
KEGG pathway ars00780
Organism: Arsenicicoccus sp. oral taxon 190 (Prokaryotes > Bacteria > Actinomycetota > Arsenicicoccus)
The steps and any description are KEGG's general ones. This genome's genes are matched to them by orthology.
Class: Metabolism > Metabolism of cofactors and vitamins

Biotin biosynthesis, pimeloyl-ACP/CoA => biotin (module M00123, partly present)
1) Pimeloyl-[acyl-carrier protein] => 8-Amino-7-oxononanoate. Pimeloyl-[acyl-carrier protein] + L-Alanine <=> 8-Amino-7-oxononanoate + Acyl-carrier protein + CO2 (R10124, EC 2.3.1.47). Catalysed by 8-amino-7-oxononanoate synthase: ADJ73_02670.
2) New starting compound: Pimeloyl-CoA => 8-Amino-7-oxononanoate. Pimeloyl-CoA + L-Alanine <=> 8-Amino-7-oxononanoate + CoA + CO2 (R03210, EC 2.3.1.47). Catalysed by 8-amino-7-oxononanoate synthase: ADJ73_02670.
3) 8-Amino-7-oxononanoate => 7,8-Diaminononanoate. Reaction R03231. No gene is listed for this step.
4) 7,8-Diaminononanoate => Dethiobiotin. ATP + 7,8-Diaminononanoate + CO2 <=> ADP + Orthophosphate + Dethiobiotin (R03182, EC 6.3.3.3). Catalysed by dethiobiotin synthetase: ADJ73_01865.
5) Dethiobiotin => Biotin. Dethiobiotin + Sulfur donor + 2 S-Adenosyl-L-methionine + 2 e- + 2 H+ <=> Biotin + 2 L-Methionine + 2 5'-Deoxyadenosine (R01078, EC 2.8.1.6). Catalysed by biotin synthase: ADJ73_06400.

Further reactions
* Malonyl-[acp] methyl ester => 3-Ketoglutaryl-[acp] methyl ester. Malonyl-[acp] methyl ester + Malonyl-[acyl-carrier protein] <=> 3-Ketoglutaryl-[acp] methyl ester + CO2 + Acyl-carrier protein (R10115, EC 2.3.1.179). Catalysed by 3-oxoacyl-[acyl-carrier-protein] synthase II: ADJ73_14140.
* 3-Ketoglutaryl-[acp] methyl ester => 3-Hydroxyglutaryl-[acp] methyl ester. 3-Ketoglutaryl-[acp] methyl ester + NADPH + H+ <=> 3-Hydroxyglutaryl-[acp] methyl ester + NADP+ (R10116, EC 1.1.1.100). Catalysed by 3-oxoacyl-[acyl-carrier protein] reductase: fabG (ADJ73_02170), ADJ73_06470, ADJ73_12960.
* Glutaryl-[acp] methyl ester => 3-Ketopimeloyl-[acp] methyl ester. Glutaryl-[acp] methyl ester + Malonyl-[acyl-carrier protein] <=> 3-Ketopimeloyl-[acp] methyl ester + CO2 + Acyl-carrier protein (R10119, EC 2.3.1.179). Catalysed by 3-oxoacyl-[acyl-carrier-protein] synthase II: ADJ73_14140.
* 3-Ketopimeloyl-[acp] methyl ester => 3-Hydroxypimeloyl-[acp] methyl ester. 3-Ketopimeloyl-[acp] methyl ester + NADPH + H+ <=> 3-Hydroxypimeloyl-[acp] methyl ester + NADP+ (R10120, EC 1.1.1.100). Catalysed by 3-oxoacyl-[acyl-carrier protein] reductase: fabG, ADJ73_06470, ADJ73_12960.
* 8-Amino-7-(carboxyamino)nonanoate => Dethiobiotin. 8-Amino-7-(carboxyamino)nonanoate + ATP <=> Dethiobiotin + ADP + Orthophosphate (R12934, EC 6.3.3.3). Catalysed by dethiobiotin synthetase: ADJ73_01865.
* Biotin => Biotinyl-5'-AMP. ATP + Biotin <=> Diphosphate + Biotinyl-5'-AMP (R01074, EC 6.3.4.15). Catalysed by BirA family transcriptional regulator, biotin operon repressor / biotin---[acetyl-CoA-carboxylase] ligase: ADJ73_16030.
* Biotinyl-5'-AMP => Holo-[carboxylase]. Biotinyl-5'-AMP + Apo-[carboxylase] <=> AMP + Holo-[carboxylase] (R05145, EC 6.3.4.15). Catalysed by BirA family transcriptional regulator, biotin operon repressor / biotin---[acetyl-CoA-carboxylase] ligase: ADJ73_16030.
